Tetrahydrofolate interconversion in Promerops cafer

Class: One-carbon metabolism. Proteins placed by automatic annotation (unreviewed entries).

Member: glycine hydroxymethyltransferase (EC 2.1.2.1). Genes: Shmt1 (PROCAF_R12183, A0A7K6XK73)
  (6R)-5,10-methylene-5,6,7,8-tetrahydrofolate + glycine + H2O = (6S)-5,6,7,8-tetrahydrofolate + L-serine [RHEA:15481]
Member: methylenetetrahydrofolate reductase (NADPH) (EC 1.5.1.53); methylenetetrahydrofolate reductase [NAD(P)H] (EC 1.5.1.20). Genes: Mthfr (PROCAF_R12027, A0A7K6X4Z1)
  (6S)-5-methyl-5,6,7,8-tetrahydrofolate + NADP(+) = (6R)-5,10-methylene-5,6,7,8-tetrahydrofolate + NADPH + H(+) [RHEA:19817]
Member: methenyltetrahydrofolate cyclohydrolase (EC 3.5.4.9); formate--tetrahydrofolate ligase (EC 6.3.4.3). Genes: Mthfd1 (PROCAF_R13876, A0A7K6XXR6)
  (6R)-5,10-methenyltetrahydrofolate + H2O = (6R)-10-formyltetrahydrofolate + H(+) [RHEA:23700]
  (6S)-5,6,7,8-tetrahydrofolate + formate + ATP = (6R)-10-formyltetrahydrofolate + ADP + phosphate [RHEA:20221]
Other members. Genes: Shmt2 (PROCAF_R04332, A0A7K6XER1), Mthfd1l (PROCAF_R03384, A0A7K6Y1S4)
